One subsystem of EMBL GEMs Kribbia dieselivorans NBRC 106261, a genome-scale metabolic model of Kribbia dieselivorans NBRC 106261: 16 reactions and 16 genes.
The model file names no subsystems; reactions are grouped by the subsystem or pathway that their identifiers have in BiGG, VMH, KEGG or MetaCyc, so a group may be only a fragment of its pathway.

1. Phosphoribosylpyrophosphate synthetase, EC 2.7.6.1
   ATP + Alpha-D-Ribose 5-phosphate <-> AMP + H+ + 5-Phospho-alpha-D-ribose 1-diphosphate  (cytosol)
   Genes: WP_068402020.1

2. ATP phosphoribosyltransferase, EC 2.4.2.17
   ATP + 5-Phospho-alpha-D-ribose 1-diphosphate -> Diphosphate + 1-(5-Phosphoribosyl)-ATP  (cytosol)
   Genes: WP_068401015.1

3. Phosphoribosyl-ATP pyrophosphatase, EC 3.6.1.31
   H2O + 1-(5-Phosphoribosyl)-ATP -> H+ + Diphosphate + 1-(5-Phosphoribosyl)-AMP  (cytosol)
   Genes: WP_068401070.1

4. Phosphoribosyl-AMP cyclohydrolase, EC 3.5.4.19
   H2O + 1-(5-Phosphoribosyl)-AMP -> 1-(5-Phosphoribosyl)-5-[(5-phosphoribosylamino)methylideneamino]imidazole-4-carboxamide  (cytosol)
   Genes: WP_068401028.1

5. 1-(5-phosphoribosyl)-5-[(5-phosphoribosylamino)methylideneamino)imidazole-4-carboxamide isomerase, EC 5.3.1.16
   1-(5-Phosphoribosyl)-5-[(5-phosphoribosylamino)methylideneamino]imidazole-4-carboxamide <-> 5-[(5-phospho-1-deoxyribulos-1-ylamino)methylideneamino]-1-(5-phosphoribosyl)imidazole-4-carboxamide  (cytosol)
   Genes: WP_068396553.1

6. Imidazole-glycerol-3-phosphate synthase, EC 4.1.3.-
   L-Glutamine + 5-[(5-phospho-1-deoxyribulos-1-ylamino)methylideneamino]-1-(5-phosphoribosyl)imidazole-4-carboxamide -> 5-Amino-1-(5-Phospho-D-ribosyl)imidazole-4-carboxamide + D-erythro-1-(Imidazol-4-yl)glycerol 3-phosphate + L-Glutamate + H+  (cytosol)
   Genes: WP_068401021.1

7. Imidazoleglycerol-phosphate dehydratase, EC 4.2.1.19
   D-erythro-1-(Imidazol-4-yl)glycerol 3-phosphate -> H2O + 3-(Imidazol-4-yl)-2-oxopropyl phosphate  (cytosol)
   Genes: WP_068396547.1

8. Histidinol-phosphate transaminase, EC 2.6.1.9
   L-Glutamate + 3-(Imidazol-4-yl)-2-oxopropyl phosphate -> 2-Oxoglutarate + L-Histidinol phosphate  (cytosol)
   Genes: WP_068396544.1 or WP_068402105.1

9. Histidinol-phosphatase, EC 3.1.3.15
   H2O + L-Histidinol phosphate -> L-Histidinol + Phosphate  (cytosol)
   Genes: WP_068402916.1

10. Histidinol dehydrogenase, EC 1.1.1.23
   H2O + L-Histidinol + 2 NAD+ -> 3 H+ + L-Histidine + 2 NADH  (cytosol)
   Genes: WP_068396541.1

11. Histidase r, EC 4.3.1.3
   L-Histidine -> Ammonium + Urocanate  (cytosol)
   Genes: WP_068400843.1

12. Urocanase, EC 4.2.1.49
   H2O + Urocanate -> 4-Imidazolone-5-propanoate  (cytosol)
   Genes: WP_068400796.1

13. Imidazolonepropionase, EC 3.5.2.7
   H2O + 4-Imidazolone-5-propanoate -> H+ + N-Formimidoyl-L-glutamate  (cytosol)
   Genes: WP_068400791.1

14. Formimidoylglutamase, EC 3.5.3.8
   H+ + H2O + N-Formimidoyl-L-glutamate -> L-Glutamate + Formamide  (cytosol)
   Genes: WP_068400793.1

15. FORGLUIH, EC 3.5.3.13
   2 H+ + H2O + N-Formimidoyl-L-glutamate -> Ammonia + N-Formyl-L-glutamate  (cytosol)
   Genes: WP_068402491.1

16. N-Formyl-L-glutamate amidohydrolase, EC 3.5.1.68
   H2O + N-Formyl-L-glutamate -> Formate + L-Glutamate + 2 H+  (cytosol)

Subsystem: Histidine metabolism